Inositol phosphate metabolism in Danio rerio
Subsystem of Zebrafish-GEM, a genome-scale metabolic model of Danio rerio, version 2.1.0. It holds 89 reactions and 95 genes.

reaction | equation | compartment | EC | gene rule | PMID
MAR01618: Phosphatidylinositol 4-Phosphate 3-Kinase, Endoplasmic Reticulum | 1-phosphatidyl-1D-myo-inositol-4-phosphate + ATP => 1-phosphatidyl-1D-myo-inositol-3,4-bisphosphate + ADP + H+ | endoplasmic reticulum | 2.7.1.68 | pik3c2b | 9830063
MAR07654: 5-Diphosphoinositol pentakisphosphate diphosphohydrolase | 5-pp-inspP5 + H2O => H+ + myo-inositol-hexakisphosphate + Pi | nucleus | 2.7.4.21 | ip6k2a or ip6k2b or ppip5k2 or ppip5k1a or ip6k1 | -
MAR08800: ATP:1D-myo-inositol-1,3,4,6-tetrakisphosphate 5-phosphotransferase | 1D-myo-inositol-1,3,4,6-tetrakisphosphate + ATP => 1D-myo-inositol-1,3,4,5,6-pentakisphosphate + ADP + H+ | nucleus | 2.7.1.151 | ipmkb | -
MAR08836: inositol-hexakisphosphate 5-kinase | 1D-myo-inositol-bisdiphosphate-tetrakisphosphate + 2 H2O => 1D-myo-inositol-1,3,4,5,6-pentakisphosphate + H+ + Pi + PPi | nucleus | 2.7.4.21 | ip6k2a or ip6k2b or ppip5k2 or ppip5k1a or ip6k1 | -
MAR00663: phosphoinositide phospholipase C (PI pool) | H2O + PI pool => 1,2-diacylglycerol-LD-PI pool + H+ + inositol-1-phosphate | cytosol | 3.1.4.11 | plcb4 or plch1 or plcd4a or plcg1 or plcb2 or plce1 or plch2a or plcb3 or plcd3a or plcd3b or plcd1a or plcd1b or si:ch211-260p9.3 or plcxd2 | 11509606, 7356635
MAR06540: 1D-myo-inositol 1-phosphate phosphohydrolase | H2O + inositol-1-phosphate => inositol + Pi | cytosol | 3.1.3.25 | impa1 or impa2 | 1319157, 2829849, 2906139, 2999094
MAR06539: myo-Inositol:oxygen oxidoreductase | inositol + O2 => glucuronate + H+ + H2O | cytosol | 1.13.99.1 | miox | 15504367, 2226462, 6822903
MAR06542: ATP:1-phosphatidyl-1D-myo-inositol 3-phosphotransferase | ATP + PI pool => 1-phosphatidyl-1D-myo-inositol-3-phosphate + ADP + H+ | cytosol | 2.7.1.137 | pik3c3 | -
MAR06543: 1-Phosphatidyl-1D-myo-inositol 3-phosphate 3-phosphohydrolase | 1-phosphatidyl-1D-myo-inositol-3-phosphate + H2O => PI pool + Pi | cytosol | 3.1.3.64 | mtmr12 or mtm1 | 7556092
MAR06546: ATP:1-Phosphatidyl-1D-myo-inositol 4-phosphotransferase | ATP + PI pool => 1-phosphatidyl-1D-myo-inositol-4-phosphate + ADP + H+ | cytosol | 2.7.1.67 | pi4k2b or pi4kb or pi4k2a or pi4kaa | 7556092
MAR06547: ATP:1-Phosphatidyl-1D-myo-inositol 4-phosphotransferase | 1-phosphatidyl-1D-myo-inositol-4-phosphate + H2O => PI pool + Pi | cytosol | 3.1.3.- | mtmr1a or mtmr1b or mtmr2 or mtmr8 or tns2a or nt5dc3 or fig4a or ctdspl2a or ptprq or mtmr6 or inppl1a or pmpca or inpp5f or sacm1la | 7556092
MAR06579: 1-phosphatidylinositol-4-phosphate 5-kinase (PI pool) | ATP + PI pool => 1-phosphatidyl-1D-myo-inositol-5-phosphate + ADP + H+ | cytosol | 2.7.1.68 | pip5k1bb or pip5k1ab or pip5kl1 or pip5k1ca | 9211928, 10231032, 11493657, 10358929
MAR06554: ATP:1-phosphatidyl-1D-myo-inositol-5-phosphate 4-phosphotransferase | 1-phosphatidyl-1D-myo-inositol-5-phosphate + ATP => ADP + H+ + phosphatidylinositol-4,5-bisphosphate | cytosol | 2.7.1.149 | pip4k2aa or pip4k2ca | 9356448, 7567999, 11756679, 9295334, 7556092
MAR06552: Phosphatidyl-myo-inositol-4,5-bisphosphate 4-phosphohydrolase | H2O + phosphatidylinositol-4,5-bisphosphate => 1-phosphatidyl-1D-myo-inositol-4-phosphate + Pi | cytosol | 3.1.3.36 | ocrl or inpp5e or synj1 or inpp5b | -
MAR06548: ATP:1-phosphatidyl-1D-myo-inositol-4-phosphate 3-phosphotransferase | 1-phosphatidyl-1D-myo-inositol-4-phosphate + ATP => 1-phosphatidyl-1D-myo-inositol-3,4-bisphosphate + ADP + H+ | cytosol | 2.7.1.154 | (pik3c2a and pik3c2b) or pik3c2g or pik3r5 | -
MAR06549: 1-phosphatidyl-1D-myo-inositol-3,4-bisphosphate 4-phosphohydrolase | 1-phosphatidyl-1D-myo-inositol-3,4-bisphosphate + H2O => 1-phosphatidyl-1D-myo-inositol-3-phosphate + Pi | cytosol | 3.1.3.66 | inpp4ab or inpp4b | -
MAR06544: ATP:1-phosphatidyl-1D-myo-inositol-3-phosphate 5-phosphotransferase | 1-phosphatidyl-1D-myo-inositol-3-phosphate + ATP => 1-phosphatidyl-myo-inositol-3,5-bisphosphate + ADP + H+ | cytosol | 2.7.1.150 | pikfyve | 9211928, 10231032, 11493657, 10358929
MAR06545: 1-phosphatidyl-myo-inositol-3,5-bisphosphate hydrolysis | 1-phosphatidyl-myo-inositol-3,5-bisphosphate + H2O => 1-phosphatidyl-1D-myo-inositol-3-phosphate + Pi | cytosol | 3.1.3.- | mtmr7a or mtmr1a or mtmr1b or mtmr2 or mtmr8 or tns2a or nt5dc3 or fig4a or sgpp1b or ctdspl2a or ptprq or mtmr6 or dusp11 or mtmr14 or inppl1a or pmpca or inpp5f or asb12b or plpp6 or sacm1la or mdp1 | -
MAR08813: 1-phosphatidylinositol-4-phosphate 5-kinase | 1-phosphatidyl-1D-myo-inositol-3-phosphate + ATP => 1-phosphatidyl-1D-myo-inositol-3,4-bisphosphate + ADP + H+ | cytosol | 2.7.1.68 | pip5k1bb or pip5k1ab or pip5kl1 or pip5k1ca | -
MAR06550: 1-Phosphatidyl-1D-myo-inositol 3,4-bisphosphate 3-phosphohydrolase | 1-phosphatidyl-1D-myo-inositol-3,4-bisphosphate + H2O => 1-phosphatidyl-1D-myo-inositol-4-phosphate + Pi | cytosol | 3.1.3.67 | tpte or ptenb | -
MAR06551: ATP:1-phosphatidyl-1D-myo-inositol-4-phosphate 5-phosphotransferase | 1-phosphatidyl-1D-myo-inositol-4-phosphate + ATP => ADP + H+ + phosphatidylinositol-4,5-bisphosphate | cytosol | 2.7.1.68 | pip5k1bb or pip5k1ab or pip5kl1 or pip5k1ca | -
MAR06553: 1-phosphatidyl-1D-myo-inositol-4,5-bisphosphate 4-phosphohydrolase | H2O + phosphatidylinositol-4,5-bisphosphate => 1-phosphatidyl-1D-myo-inositol-5-phosphate + Pi | cytosol | 3.1.3.78 | pip4p2 or pip4p1a | -
MAR06583: phosphatidylinositol-3,4,5-trisphosphate 3-phosphatase | 1-phosphatidyl-1D-myo-inositol-5-phosphate + H2O => PI pool + Pi | cytosol | 3.1.3.67 | tpte or ptenb | 7556092, 9367831
MAR06587: phosphatidylinositol 3-kinase (1-phosphatidyl-1D-myo-inositol-5-phosphate) | 1-phosphatidyl-1D-myo-inositol-5-phosphate + ATP => 1-phosphatidyl-myo-inositol-3,5-bisphosphate + ADP + H+ | cytosol | 2.7.1.137 | pik3c3 | 9211928, 9043658, 11493657, 10358929
MAR08824: phosphatidylinositol 3-kinase (1-phosphatidyl-1D-myo-inositol-5-phosphate) | 1-phosphatidyl-1D-myo-inositol-5-phosphate + ATP => ADP + H+ + phosphatidylinositol-3,5-bisphosphate | cytosol | 2.7.1.137 | pik3c3 | -
MAR06591: phosphatidylinositol-3,5-bisphosphate hydrolysis | H2O + phosphatidylinositol-3,5-bisphosphate => 1-phosphatidyl-1D-myo-inositol-5-phosphate + Pi | cytosol | 3.1.3.- | mtmr7a or phpt1 or mtmr1a or mtmr1b or mtmr2 or mtmr8 or tns2a or nt5dc3 or fig4a or ctdspl2a or ptprq or mtmr6 or mtmr14 or inppl1a or pmpca or inpp5f or nt5m or plpp6 or sacm1la or mdp1 | 7556092
MAR06595: 1-phosphatidylinositol-4-phosphate 5-kinase | ATP + phosphatidylinositol-3,5-bisphosphate => ADP + H+ + phosphatidylinositol-3,4,5-trisphosphate | cytosol | 2.7.1.68 | pip5k1ab or pip5kl1 or pip5k1ca | 9211928, 10231032, 11493657, 10358929
MAR06556: Phosphatidylinositol-3,4,5-trisphosphate 3-phosphohydrolase | H2O + phosphatidylinositol-3,4,5-trisphosphate => phosphatidylinositol-4,5-bisphosphate + Pi | cytosol | 3.1.3.67 | tpte or ptenb | -
MAR06555: ATP:1-phosphatidyl-1D-myo-inositol-4,5-bisphosphate 3-phosphotransferase | ATP + phosphatidylinositol-4,5-bisphosphate => ADP + H+ + phosphatidylinositol-3,4,5-trisphosphate | cytosol | 2.7.1.153 | (pik3ca and pik3r1) or pik3cb or pik3r2 or pik3cg or pik3r3b or pik3r5 or pik3cd | -
MAR06557: 1-phosphatidyl-1D-myo-inositol-3,4,5-trisphosphate 5-phosphohydrolase | H2O + phosphatidylinositol-3,4,5-trisphosphate => 1-phosphatidyl-1D-myo-inositol-3,4-bisphosphate + Pi | cytosol | 3.1.3.- | mtmr7a or mtmr2 or mtmr8 or tns2a or nt5dc3 or fig4a or ctdspl2a or ptprq or mtmr6 or inppl1a or inpp5f or asb12b or plpp6 or sacm1la or mdp1 | 7556092
MAR06592: 1-phosphatidylinositol-4-phosphate 5-kinase | 1-phosphatidyl-1D-myo-inositol-3,4-bisphosphate + ATP => ADP + H+ + phosphatidylinositol-3,4,5-trisphosphate | cytosol | 2.7.1.68 | pip5k1bb or pip5k1ab or pip5kl1 or pip5k1ca | 9211928, 10231032, 11493657, 10358929
MAR06558: phosphatidylinositol-3,4,5-trisphosphate 3-phosphatase | H2O + phosphatidylinositol-3,4,5-trisphosphate => phosphatidylinositol-3,5-bisphosphate + Pi | cytosol | 3.1.3.67 | tpte or ptenb | 7556092
MAR06559: 1-Phosphatidyl-1D-myo-inositol-4,5-bisphosphate inositoltrisphosphohydrolase | H2O + phosphatidylinositol-4,5-bisphosphate => 1,2-diacylglycerol-LD-PI pool + D-myo-inositol-1,4,5-trisphosphate + H+ | cytosol | 3.1.4.11 | plcb4 or plch1 or plcd4a or plcg1 or plcb2 or plce1 or plch2a or plcb3 or plcd3a or plcd3b or plcd1a or plcd1b or si:ch211-260p9.3 or plcxd2 | -
MAR06560: D-myo-Inositol-1,4,5-trisphosphate 5-phosphohydrolase | D-myo-inositol-1,4,5-trisphosphate + H2O => 1D-myo-inositol-1,4-bisphosphate + Pi | cytosol | 3.1.3.56 | inpp5l or inpp5ka or inpp5jb | -
MAR06561: D-myo-Inositol-1,4-bisphosphate 1-phosphohydrolase | 1D-myo-inositol-1,4-bisphosphate + H2O => 1D-myo-inositol-4-phosphate + Pi | cytosol | 3.1.3.57 | inpp1 | -
MAR06562: 1D-myo-inositol 4-phosphate phosphohydrolase | 1D-myo-inositol-4-phosphate + H2O => inositol + Pi | cytosol | 3.1.3.25 | impa1 or impa2 | -
MAR08806: 1D-myo-inositol-1,4-bisphosphate hydrolysis | 1D-myo-inositol-1,4-bisphosphate + H2O => inositol-1-phosphate + Pi | cytosol | - | - | -
MAR06563: ATP:1D-myo-inositol-1,4,5-trisphosphate 3-phosphotransferase | ATP + D-myo-inositol-1,4,5-trisphosphate => 1D-myo-inositol-1,3,4,5-tetrakisphosphate + ADP + H+ | cytosol | 2.7.1.127 | itpkcb or itpka or itpkb | -
MAR06564: D-myo-Inositol 1,3,4,5-tetrakisphosphate 3-phosphohydrolase | 1D-myo-inositol-1,3,4,5-tetrakisphosphate + H2O => D-myo-inositol-1,4,5-trisphosphate + Pi | cytosol | 3.1.3.62 | minpp1a or minpp1b | -
MAR06573: ATP:1D-myo-inositol-1,4,5-trisphosphate 6-phosphotransferase | ATP + D-myo-inositol-1,4,5-trisphosphate => 1D-myo-inositol-1,4,5,6-tetrakisphosphate + ADP + H+ | cytosol | 2.7.1.151 | ipmkb | -
MAR06574: ATP:1D-myo-inositol-1,4,5,6-tetrakisphosphate 3-phosphotransferase | 1D-myo-inositol-1,4,5,6-tetrakisphosphate + ATP => 1D-myo-inositol-1,3,4,5,6-pentakisphosphate + ADP + H+ | cytosol | 2.7.1.151 | ipmkb | -
MAR06575: ATP:1D-myo-inositol-3,4,5,6-tetrakisphosphate 1-phosphotransferase | 1D-myo-inositol-1,3,4,5,6-pentakisphosphate + ADP + H+ <=> 1D-myo-inositol-3,4,5,6-tetrakisphosphate + ATP | cytosol | 2.7.1.134 | itpk1b | -
MAR06576: ATP:1D-myo-inositol 1,3,4,5,6-pentakisphosphate 2-phosphotransferase | 1D-myo-inositol-1,3,4,5,6-pentakisphosphate + ATP => ADP + H+ + myo-inositol-hexakisphosphate | cytosol | 2.7.1.158 | ippk | -
MAR07652: ATP:1D-myo-inositol-hexakisphosphate 5-phosphotransferase | ATP + myo-inositol-hexakisphosphate => 5-pp-inspP5 + ADP | cytosol | 2.7.4.21 | ip6k2a or ip6k2b or ppip5k2 or ppip5k1a or ip6k1 | -
MAR07655: 5-Diphosphoinositol pentakisphosphate diphosphohydrolase | 5-pp-inspP5 + H2O => H+ + myo-inositol-hexakisphosphate + Pi | cytosol | 3.6.1.52 | nudt4a or nudt3b | -
MAR07656: ATP:1D-myo-inositol-5-diphosphate-pentakisphosphate phosphotransferase | 5-pp-inspP5 + ATP => 1D-myo-inositol-bisdiphosphate-tetrakisphosphate + ADP | cytosol | 2.7.4.24 | ppip5k2 or ppip5k1a | -
MAR08835: inositol-hexakisphosphate 5-kinase | 1D-myo-inositol-bisdiphosphate-tetrakisphosphate + 2 H2O => 1D-myo-inositol-1,3,4,5,6-pentakisphosphate + H+ + Pi + PPi | cytosol | 2.7.4.21 | ip6k2a or ip6k2b or ppip5k2 or ppip5k1a or ip6k1 | -
MAR10067: inositol polyphosphate multikinase (1D-myo-inositol-1,3,4,5,6-pentakisphosphate) | 1D-myo-inositol-1,3,4,5,6-pentakisphosphate + H2O => 1D-myo-inositol-1,4,5,6-tetrakisphosphate + Pi | cytosol | 2.7.1.- | ipmkb | -
MAR10068: 1D-myo-inositol-1,4,5,6-tetrakisphosphate hydrolysis | 1D-myo-inositol-1,4,5,6-tetrakisphosphate + H2O => D-myo-inositol-1,4,5-trisphosphate + Pi | cytosol | - | - | -
MAR06565: D-myo-Inositol 1,3,4,5-tetrakisphosphate 5-phosphohydrolase | 1D-myo-inositol-1,3,4,5-tetrakisphosphate + H2O => 1D-myo-inositol-1,3,4-trisphosphate + Pi | cytosol | 3.1.3.56, 3.1.3.86 | inpp5l or inpp5ka or inpp5d or inpp5jb | -
MAR06566: ATP:1D-myo-inositol-1,3,4-trisphosphate 5-phosphotransferase | 1D-myo-inositol-1,3,4-trisphosphate + ATP => 1D-myo-inositol-1,3,4,5-tetrakisphosphate + ADP + H+ | cytosol | 2.7.1.159 | itpk1b | -
MAR06567: ATP:1D-myo-inositol-1,3,4-trisphosphate 6-phosphotransferase | 1D-myo-inositol-1,3,4-trisphosphate + ATP => 1D-myo-inositol-1,3,4,6-tetrakisphosphate + ADP + H+ | cytosol | 2.7.1.159 | itpk1b | -
MAR06568: ATP:1D-myo-inositol-1,3,4,6-tetrakisphosphate 5-phosphotransferase | 1D-myo-inositol-1,3,4,6-tetrakisphosphate + ATP => 1D-myo-inositol-1,3,4,5,6-pentakisphosphate + ADP + H+ | cytosol | 2.7.1.140 | ipmkb | -
MAR06569: D-myo-Inositol 1,3,4-trisphosphate 1-phosphohydrolase | 1D-myo-inositol-1,3,4-trisphosphate + H2O => 1D-myo-inositol-3,4-bisphosphate + Pi | cytosol | 3.1.3.57 | inpp1 | -
MAR06570: D-myo-Inositol-3,4-bisphosphate 4-phosphohydrolase | 1D-myo-inositol-3,4-bisphosphate + H2O => 1D-myo-inositol-3-phosphate + Pi | cytosol | 3.1.3.66 | inpp4ab or inpp4b | -
MAR06571: 1D-myo-inositol 3-phosphate phosphohydrolase | 1D-myo-inositol-3-phosphate + H2O => inositol + Pi | cytosol | 3.1.3.25 | impa1 or impa2 | -
MAR08801: 1D-myo-inositol-1,3,4-trisphosphate hydrolysis | 1D-myo-inositol-1,3,4-trisphosphate + H2O => inositol-1,3-bisphosphate + Pi | cytosol | - | - | -
MAR08802: D-myo-Inositol-1,3-bisphosphate 3-phosphohydrolase | H2O + inositol-1,3-bisphosphate => inositol-1-phosphate + Pi | cytosol | 3.1.3.64 | mtm1 | -
MAR08822: phosphoinositide phospholipase C (1-phosphatidyl-1D-myo-inositol-4-phosphate) | 1-phosphatidyl-1D-myo-inositol-4-phosphate + H2O => 1,2-diacylglycerol-LD-PI pool + 1D-myo-inositol-1,4-bisphosphate + H+ | cytosol | 3.1.4.11 | plcb4 or plch1 or plcd4a or plcg1 or plcb2 or plce1 or plch2a or plcb3 or plcd3a or plcd3b or plcd1a or plcd1b or si:ch211-260p9.3 or plcxd2 | -
MAR08815: 1-phosphatidylinositol-4-phosphate 5-kinase | 1-phosphatidyl-1D-myo-inositol-3-phosphate + ATP => ADP + H+ + phosphatidylinositol-3,5-bisphosphate | cytosol | 2.7.1.68 | pip5k1bb or pip5k1ab or pip5kl1 or pip5k1ca | -
MAR06580: 1-phosphatidylinositol-4-phosphate 5-kinase (PI pool) | ATP + PI pool => 1-phosphatidyl-1D-myo-inositol-5-phosphate + ADP + H+ | Golgi apparatus | 2.7.1.68 | pip5k1bb or pip5k1ab or pip5kl1 or pip5k1ca | 9211928, 10231032, 11493657, 10358929
MAR06584: phosphatidylinositol-3,4,5-trisphosphate 3-phosphatase | 1-phosphatidyl-1D-myo-inositol-5-phosphate + H2O => PI pool + Pi | Golgi apparatus | 3.1.3.67 | tpte or ptenb | 7556092, 9367831
MAR06588: phosphatidylinositol 3-kinase (1-phosphatidyl-1D-myo-inositol-5-phosphate) | 1-phosphatidyl-1D-myo-inositol-5-phosphate + ATP => 1-phosphatidyl-myo-inositol-3,5-bisphosphate + ADP + H+ | Golgi apparatus | 2.7.1.137 | pik3c3 | 9211928, 9043658, 11493657, 10358929
MAR06581: 1-phosphatidylinositol-4-phosphate 5-kinase (PI pool) | ATP + PI pool => 1-phosphatidyl-1D-myo-inositol-5-phosphate + ADP + H+ | endoplasmic reticulum | 2.7.1.68 | pip5k1bb or pip5k1ab or pip5kl1 or pip5k1ca | 9211928, 10231032, 11493657, 10358929
MAR06585: phosphatidylinositol-3,4,5-trisphosphate 3-phosphatase | 1-phosphatidyl-1D-myo-inositol-5-phosphate + H2O => PI pool + Pi | endoplasmic reticulum | 3.1.3.67 | tpte or ptenb | 7556092, 9367831
MAR08827: ATP:1-phosphatidyl-1D-myo-inositol 3-phosphotransferase | ATP + PI pool => 1-phosphatidyl-1D-myo-inositol-3-phosphate + ADP + H+ | endoplasmic reticulum | 2.7.1.154 | (pik3c2a and pik3c2b) or pik3c2g | -
MAR06589: phosphatidylinositol 3-kinase (1-phosphatidyl-1D-myo-inositol-5-phosphate) | 1-phosphatidyl-1D-myo-inositol-5-phosphate + ATP => 1-phosphatidyl-myo-inositol-3,5-bisphosphate + ADP + H+ | endoplasmic reticulum | 2.7.1.137 | pik3c3 | 9211928, 9043658, 11493657, 10358929
MAR08825: phosphatidylinositol-4-phosphate 3-kinase | 1-phosphatidyl-1D-myo-inositol-5-phosphate + ATP => ADP + H+ + phosphatidylinositol-3,5-bisphosphate | endoplasmic reticulum | 2.7.1.154 | (pik3c2a and pik3c2b) or pik3c2g | -
MAR08799: inositol polyphosphate multikinase (1D-myo-inositol-1,3,4,5-tetrakisphosphate) | 1D-myo-inositol-1,3,4,5-tetrakisphosphate + ATP => 1D-myo-inositol-1,3,4,5,6-pentakisphosphate + ADP + H+ | nucleus | 2.7.1.151 | ipmkb | -
MAR08803: ATP:1D-myo-inositol-1,4,5,6-tetrakisphosphate 3-phosphotransferase | 1D-myo-inositol-1,4,5,6-tetrakisphosphate + ATP => 1D-myo-inositol-1,3,4,5,6-pentakisphosphate + ADP + H+ | nucleus | 2.7.1.151 | ipmkb | -
MAR08804: ATP:1D-myo-inositol-1,4,5-trisphosphate 6-phosphotransferase | ATP + D-myo-inositol-1,4,5-trisphosphate => 1D-myo-inositol-1,4,5,6-tetrakisphosphate + ADP + H+ | nucleus | 2.7.1.151 | ipmkb | -
MAR08805: ATP:1D-myo-inositol-1,4,5-trisphosphate 3-phosphotransferase | ATP + D-myo-inositol-1,4,5-trisphosphate => 1D-myo-inositol-1,3,4,5-tetrakisphosphate + ADP + H+ | nucleus | 2.7.1.151 | ipmkb | -
MAR08807: Phosphatidylinositol-3,4,5-trisphosphate 3-phosphohydrolase | H2O + phosphatidylinositol-3,4,5-trisphosphate => phosphatidylinositol-4,5-bisphosphate + Pi | nucleus | 3.1.3.67 | ptenb | -
MAR08816: ATP:1-phosphatidyl-1D-myo-inositol-4,5-bisphosphate 3-phosphotransferase | ATP + phosphatidylinositol-4,5-bisphosphate => ADP + H+ + phosphatidylinositol-3,4,5-trisphosphate | nucleus | 2.7.1.153 | pik3cb or pik3cg or pik3ca or pik3cd | -
MAR08808: 1-phosphatidyl-1D-myo-inositol-3,4,5-trisphosphate 5-phosphohydrolase | H2O + phosphatidylinositol-3,4,5-trisphosphate => 1-phosphatidyl-1D-myo-inositol-3,4-bisphosphate + Pi | nucleus | 3.1.3.36, 3.1.3.86 | inppl1a or inpp5d | -
MAR08809: 1-Phosphatidyl-1D-myo-inositol 3,4-bisphosphate 3-phosphohydrolase | 1-phosphatidyl-1D-myo-inositol-3,4-bisphosphate + H2O => 1-phosphatidyl-1D-myo-inositol-4-phosphate + Pi | nucleus | 3.1.3.64 | mtm1 | -
MAR08819: ATP:1-phosphatidyl-1D-myo-inositol-4-phosphate 3-phosphotransferase | 1-phosphatidyl-1D-myo-inositol-4-phosphate + ATP => 1-phosphatidyl-1D-myo-inositol-3,4-bisphosphate + ADP + H+ | nucleus | 2.7.1.154 | (pik3c2a and pik3c2b) or pik3c2g | -
MAR08810: 1-phosphatidyl-1D-myo-inositol-3,4-bisphosphate 4-phosphohydrolase | 1-phosphatidyl-1D-myo-inositol-3,4-bisphosphate + H2O => 1-phosphatidyl-1D-myo-inositol-3-phosphate + Pi | nucleus | 3.1.3.66 | inpp4ab or inpp4b | -
MAR08812: 1-Phosphatidyl-1D-myo-inositol 3-phosphate 3-phosphohydrolase | 1-phosphatidyl-1D-myo-inositol-3-phosphate + H2O => PI pool + Pi | nucleus | 3.1.3.64, 3.1.3.67 | mtm1 | -
MAR08829: ATP:1-phosphatidyl-1D-myo-inositol 3-phosphotransferase | ATP + PI pool => 1-phosphatidyl-1D-myo-inositol-3-phosphate + ADP + H+ | nucleus | 2.7.1.137 | pik3c3 | -
MAR08814: 1-phosphatidyl-1D-myo-inositol-3-phosphate phosphorylation | 1-phosphatidyl-1D-myo-inositol-3-phosphate + ATP => 1-phosphatidyl-1D-myo-inositol-3,4-bisphosphate + ADP + H+ | nucleus | 2.7.1.68 | pip5k1bb or pip5k1ab or pip5kl1 or pip5k1ca | -
MAR08811: 1-phosphatidyl-1D-myo-inositol-3,4-bisphosphate phosphorylation | 1-phosphatidyl-1D-myo-inositol-3,4-bisphosphate + ATP => ADP + H+ + phosphatidylinositol-3,4,5-trisphosphate | nucleus | 2.7.1.68 | pip5k1bb or pip5k1ab or pip5kl1 | -
MAR08830: ATP:1-Phosphatidyl-1D-myo-inositol 4-phosphotransferase | ATP + PI pool => 1-phosphatidyl-1D-myo-inositol-4-phosphate + ADP + H+ | nucleus | 2.7.1.67 | pi4k2b or pi4kb or pi4k2a or pi4kaa | -
MAR08820: ATP:1-Phosphatidyl-1D-myo-inositol 4-phosphotransferase | 1-phosphatidyl-1D-myo-inositol-4-phosphate + H2O => PI pool + Pi | nucleus | - | - | -
MAR08831: PI pool phosphorylation | ATP + PI pool => 1-phosphatidyl-1D-myo-inositol-5-phosphate + ADP + H+ | nucleus | 2.7.1.68 | pip5k1bb or pip5k1ab or pip5kl1 or pip5k1ca | -
MAR08826: ATP:1-phosphatidyl-1D-myo-inositol-5-phosphate 4-phosphotransferase | 1-phosphatidyl-1D-myo-inositol-5-phosphate + ATP => ADP + H+ + phosphatidylinositol-4,5-bisphosphate | nucleus | 2.7.1.149 | pip4k2aa or pip4k2ca | -
MAR08817: Phosphatidyl-myo-inositol-4,5-bisphosphate 4-phosphohydrolase | H2O + phosphatidylinositol-4,5-bisphosphate => 1-phosphatidyl-1D-myo-inositol-4-phosphate + Pi | nucleus | 3.1.3.36 | ocrl or inpp5e or synj1 or inpp5b | -
MAR08821: ATP:1-phosphatidyl-1D-myo-inositol-4-phosphate 5-phosphotransferase | 1-phosphatidyl-1D-myo-inositol-4-phosphate + ATP => ADP + H+ + phosphatidylinositol-4,5-bisphosphate | nucleus | 2.7.1.68 | pip5k1bb or pip5k1ab or pip5kl1 or pip5k1ca | -
MAR08818: 1-Phosphatidyl-1D-myo-inositol-4,5-bisphosphate inositoltrisphosphohydrolase | H2O + phosphatidylinositol-4,5-bisphosphate => 1,2-diacylglycerol-LD-PI pool + D-myo-inositol-1,4,5-trisphosphate + H+ | nucleus | 3.1.4.11 | plcb4 or plcd4a or plcg1 or plcb2 or plce1 or plcb3 or plcd3a or plcd3b or plcd1a or plcd1b or si:ch211-260p9.3 | -